Hyperlipemia with Familial Hypercholesterolemic Xanthomatosis
Mus musculus, Rat Genome Database disease ontology annotations

Identifier: DOID:9002822
Parent terms: is a hyperlipoproteinemia type III; is a xanthomatosis
Evidence codes: ISO sequence orthology

Genes annotated directly (1):
- Apoe (apolipoprotein E): ISO from ClinVar PMID:10432380
